One subsystem of Gut microbiome atlas model msp_0057, a genome-scale metabolic model of Roseburia sp. CAG:45 & sp. 2789STDY5608886 (metagenomic species pangenome msp_0057): 12 reactions.
The model file names no subsystems; reactions are grouped by the subsystem or pathway that their identifiers have in BiGG, VMH, KEGG or MetaCyc, so a group may be only a fragment of its pathway.

- 2 Pyruvate + H+ -> CO2 + ALCTT in the cytosol. 2-Acetolactate pyruvate-lyase (carboxylating) (EC 2.2.1.6, 4.1.3.18), no gene assigned.
- NADPH + H+ + ALCTT -> NADP + 2,3-Dihydroxy-isovalerate in the cytosol. 2,3-Dihydroxy-3-methylbutanoate:NADP+ oxidoreductase (isomerizing) (EC 1.1.1.86), no gene assigned.
- 2,3-Dihydroxy-isovalerate -> H2O + 3-Methyl-2-oxobutanoate in the cytosol. 2,3-Dihydroxy-3-methylbutanoate hydro-lyase (EC 4.2.1.9), no gene assigned.
- NADPH + H+ + 2-Dehydropantoate -> NADP + Pantoate in the cytosol. (R)-Pantoate:NADP+ 2-oxidoreductase (EC 1.1.1.169), no gene assigned.
- ATP + Pantetheine -> ADP + Phosphopantetheine in the cytosol. ATP:pantothenate 4'-phosphotransferase (EC 2.7.1.33, 2.7.1.34), no gene assigned.
- ATP + Phosphopantetheine <-> PPi + Dephospho-CoA in the cytosol. ATP:pantetheine-4'-phosphate adenylyltransferase (EC 2.7.7.3), no gene assigned.
- ATP + Dephospho-CoA -> ADP + CoA in the cytosol. ATP:dephospho-CoA 3'-phosphotransferase (EC 2.7.1.24), no gene assigned.
- ATP + N-Pantothenoylcysteine <-> ADP + (R)-4'-Phosphopantothenoyl-L-cysteine in the cytosol. ATP:pantothenate 4'-phosphotransferase (EC 2.7.1.33), no gene assigned.
- H+ + (R)-4'-Phosphopantothenoyl-L-cysteine -> CO2 + Phosphopantetheine in the cytosol. N-[(R)-4'-Phosphopantothenoyl]-L-cysteine carboxy-lyase (EC 4.1.1.36), no gene assigned.
- CoA + apo-ACP -> Adenosine 3-5-bisphosphate + ACP in the cytosol. CoA:apo-[acyl-carrier-protein] pantetheinephosphotransferase (EC 2.7.8.7), no gene assigned.
- ATP + PAN -> ADP + 4-phosphopantothenate in the cytosol. ATP:pantothenate 4'-phosphotransferase (EC 2.7.1.33), no gene assigned.
- CTP + L-Cysteine + 4-phosphopantothenate -> PPi + CMP + (R)-4'-Phosphopantothenoyl-L-cysteine in the cytosol. phosphopantothenate-cysteine ligase (EC 6.3.2.5), no gene assigned.

Subsystem: Pantothenate and CoA biosynthesis